# Sulfur metabolism - Carnobacterium inhibens
KEGG pathway caw00920
Organism: Carnobacterium inhibens (Prokaryotes > Bacteria > Bacilli > Carnobacterium)
The steps and any description are KEGG's general ones. This genome's genes are matched to them by orthology.
Class: Metabolism > Energy metabolism

Sulfur is an essential element for life and the metabolism of organic sulfur compounds plays an important role in the global sulfur cycle. Sulfur occurs in various oxidation states ranging from +6 in sulfate to -2 in sulfide (H2S). Sulfate reduction can occur in both an energy consuming assimilatory pathway and an energy producing dissimilatory pathway. The assimilatory pathway, which is found in a wide range of organisms, produces reduced sulfur compounds for the biosynthesis of S-containing amino acids and does not lead to direct excretion of sulfide. In the dissimilatory pathway, which is restricted to obligatory anaerobic bacterial and archaeal lineages, sulfate (or sulfur) is the terminal electron acceptor of the respiratory chain producing large quantities of inorganic sulfide. Both pathways start from the activation of sulfate by reaction with ATP to form adenylyl sulfate (APS). In the assimilatory pathway APS is converted to 3'-phosphoadenylyl sulfate (PAPS) and then reduced to sulfite, and sulfite is further reduced to sulfide by the assimilatory sulfite reductase. In the dissimilatory pathway APS is directly reduced to sulfite, and sulfite is further reduced to sulfide by the dissimilatory sulfite reductase. The capacity for oxidation of sulfur is quite widespread among bacteria and archaea, comprising phototrophs and chemolithoautotrophs. The SOX (sulfur-oxidation) system is a well-known sulfur oxidation pathway and is found in both photosynthetic and non-photosynthetic sulfur-oxidizing bacteria. Green sulfur bacteria and purple sulfur bacteria carry out anoxygenic photosynthesis with reduced sulfur compounds such as sulfide and elemental sulfur, as well as thiosulfate (in some species with the SOX system), as the electron donor for photoautotrophic growth. In some chemolithoautotrophic sulfur oxidizers (such as Thiobacillus denitrificans), it has been suggested that dissimilatory sulfur reduction enzymes operate in the reverse direction, forming a sulfur oxidation pathway from sulfite to APS and then to sulfate.

Cysteine biosynthesis, serine => cysteine (module M00021, complete in this genome):
1) L-Serine => O-Acetyl-L-serine. L-Serine + Acetyl-CoA <=> O-Acetyl-L-serine + CoA (R00586, EC 2.3.1.30). Catalysed by serine O-acetyltransferase: Q783_11185.
2) O-Acetyl-L-serine + Hydrogen sulfide => L-Cysteine. O-Acetyl-L-serine + Hydrogen sulfide <=> L-Cysteine + Acetate (R00897, EC 2.5.1.47). Catalysed by cysteine synthase: Q783_00620, Q783_02430.

Further reactions:
3'-Phosphoadenylyl sulfate => Adenylyl sulfate. 3'-Phosphoadenylyl sulfate + H2O <=> Adenylyl sulfate + Orthophosphate (R00508, EC 3.1.3.7). Catalysed by bifunctional oligoribonuclease and PAP phosphatase NrnA: Q783_03125.
Thiosulfate => Sulfite. Thiosulfate + Cyanide ion <=> Sulfite + Thiocyanate (R01931, EC 2.8.1.1). Catalysed by thiosulfate/3-mercaptopyruvate sulfurtransferase: Q783_10845.
Alkanesulfonate => Sulfite. Alkanesulfonate + Reduced FMN + Oxygen <=> Aldehyde + FMN + Sulfite + H2O (R07210, EC 1.14.14.5). Catalysed by FMN reductase: Q783_07590.
Methanesulfonic acid => Sulfite. Methanesulfonic acid + Reduced FMN + Oxygen <=> FMN + Sulfite + H2O + Formaldehyde (R10206, EC 1.14.14.34, 1.14.14.5). Catalysed by FMN reductase: Q783_07590.

Modules complete in this genome:
Cysteine biosynthesis, serine => cysteine (M00021)
